Thiamine diphosphate biosynthesis in Enterococcus pallens ATCC BAA-351

Class: Cofactor biosynthesis. Proteins placed by automatic annotation (unreviewed entries).

Sub-pathway: 4-methyl-5-(2-phosphoethyl)-thiazole from 5-(2-hydroxyethyl)-4-methylthiazole
Step 1 of 1: hydroxyethylthiazole kinase (EC 2.7.1.50). Genes: UAU_03649 (R2S6G5)
  5-(2-hydroxyethyl)-4-methylthiazole + ATP = 4-methyl-5-(2-phosphooxyethyl)-thiazole + ADP + H(+) [RHEA:24212]

Sub-pathway: thiamine phosphate from 4-amino-2-methyl-5-diphosphomethylpyrimidine and 4-methyl-5-(2-phosphoethyl)-thiazole
Step 1 of 1: thiamine phosphate synthase (EC 2.5.1.3). Genes: thiE (UAU_03648, R2SSQ2)
  2-[(2R,5Z)-2-carboxy-4-methylthiazol-5(2H)-ylidene]ethyl phosphate + 4-amino-2-methyl-5-(diphosphooxymethyl)pyrimidine + 2 H(+) = thiamine phosphate + CO2 + diphosphate [RHEA:47844]
  4-methyl-5-(2-phosphooxyethyl)-thiazole + 4-amino-2-methyl-5-(diphosphooxymethyl)pyrimidine + H(+) = thiamine phosphate + diphosphate [RHEA:22328]
  2-(2-carboxy-4-methylthiazol-5-yl)ethyl phosphate + 4-amino-2-methyl-5-(diphosphooxymethyl)pyrimidine + 2 H(+) = thiamine phosphate + CO2 + diphosphate [RHEA:47848]

Not placed at a step:
Member: tRNA uracil 4-sulfurtransferase (EC 2.8.1.4). Genes: thiI (UAU_05101, R2PTK5)
  [ThiI sulfur-carrier protein]-S-sulfanyl-L-cysteine + a uridine in tRNA + 2 reduced [2Fe-2S]-[ferredoxin] + ATP + H(+) = [ThiI sulfur-carrier protein]-L-cysteine + a 4-thiouridine in tRNA + 2 oxidized [2Fe-2S]-[ferredoxin] + AMP + diphosphate [RHEA:24176]
  [ThiS sulfur-carrier protein]-C-terminal Gly-Gly-AMP + S-sulfanyl-L-cysteinyl-[cysteine desulfurase] + AH2 = [ThiS sulfur-carrier protein]-C-terminal-Gly-aminoethanethioate + L-cysteinyl-[cysteine desulfurase] + A + AMP + 2 H(+) [RHEA:43340]
Member: aminopyrimidine aminohydrolase (EC 3.5.99.2). Genes: UAU_02376 (R2SDS5)
  4-amino-5-aminomethyl-2-methylpyrimidine + H2O = 4-amino-5-hydroxymethyl-2-methylpyrimidine + NH4(+) [RHEA:31799]
  thiamine + H2O = 5-(2-hydroxyethyl)-4-methylthiazole + 4-amino-5-hydroxymethyl-2-methylpyrimidine + H(+) [RHEA:17509]
